LPS core biosynthesis in Franconibacter pulveris

Class: Bacterial outer membrane biogenesis. Proteins placed by automatic annotation (unreviewed entries).

Member: ADP-glyceromanno-heptose 6-epimerase (EC 5.1.3.20). Genes: rfaD (ACH50_20825, A0A0J8VGA6)
  ADP-D-glycero-beta-D-manno-heptose = ADP-L-glycero-beta-D-manno-heptose [RHEA:17577]
Member: D-glycero-beta-D-manno-heptose 1-phosphate adenylyltransferase (EC 2.7.7.70); D-glycero-beta-D-manno-heptose-7-phosphate kinase (EC 2.7.1.167). Genes: hldE (ACH50_10540, A0A0J8VNL6)
  D-glycero-beta-D-manno-heptose 1-phosphate + ATP + H(+) = ADP-D-glycero-beta-D-manno-heptose + diphosphate [RHEA:27465]
  D-glycero-beta-D-manno-heptose 7-phosphate + ATP = D-glycero-beta-D-manno-heptose 1,7-bisphosphate + ADP + H(+) [RHEA:27473]
Member: D-sedoheptulose-7-phosphate isomerase (EC 5.3.1.28). Genes: gmhA (ACH50_03270, A0A0J8VTU0)
  2 D-sedoheptulose 7-phosphate = D-glycero-alpha-D-manno-heptose 7-phosphate + D-glycero-beta-D-manno-heptose 7-phosphate [RHEA:27489]
Member: lipid IVA 3-deoxy-D-manno-octulosonic acid transferase (EC 2.4.99.12); (Kdo)-lipid IVA 3-deoxy-D-manno-octulosonic acid transferase (EC 2.4.99.13). Genes: ACH50_20775 (A0A0J8VJ04)
  lipid IVA (E. coli) + CMP-3-deoxy-beta-D-manno-octulosonate = alpha-Kdo-(2->6)-lipid IVA (E. coli) + CMP + H(+) [RHEA:28066]
  alpha-Kdo-(2->6)-lipid IVA (E. coli) + CMP-3-deoxy-beta-D-manno-octulosonate = alpha-Kdo-(2->4)-alpha-Kdo-(2->6)-lipid IVA (E. coli) + CMP + H(+) [RHEA:28062]
